UDP-D-galacturonate biosynthesis in Spirodela polyrhiza

Organism: Spirodela polyrhiza. PlantSEED functional roles with their genes and reactions; genes were assigned by protein similarity to curated Arabidopsis enzymes.

Galacturonokinase (EC 2.7.1.44)
  genes: Spipo12G0062100
  ATP + D-Galacturonate <=> ADP + H+ + D-Galacturonate 1-phosphate
UDP-sugar pyrophosphorylase (EC 2.7.7.64)
  genes: Spipo8G0011100, Spipo7G0027800
  UTP + H+ + beta-L-Arabinose 1-phosphate <=> PPi + UDP-L-ARABINOSE
  PPi + UDPgalacturonate <=> UTP + H+ + D-Galacturonate 1-phosphate
  UTP + H+ + 1-Phospho-alpha-D-glucuronate <=> PPi + UDPglucuronate
UDP-glucuronate 4-epimerase (EC 5.1.3.6)
  genes: Spipo9G0068200, Spipo0G0118000, Spipo5G0009300, Spipo12G0050900, Spipo16G0004500, Spipo11G0031400, Spipo16G0004300, Spipo16G0004400
  UDPglucuronate <=> UDPgalacturonate

Class: Carbohydrates

MetaCyc pathways covered: UDP-α-D-galacturonate biosynthesis II (from D-galacturonate); UDP-α-D-galacturonate biosynthesis I (from UDP-D-glucuronate)